Clusters of the STRING functional association network
Organism: Pseudozyma hubeiensis SY62

Mixed, incl. Pseudouridine kinase activity, and HD/PDEase domain: PHSY_001530, PHSY_001531, PHSY_003042, PHSY_003687, PHSY_005765, PHSY_006663
Mixed, incl. ATPase-coupled cation transmembrane transporter activity, and Solute:proton antiporter activity: PHSY_000011, PHSY_000212, PHSY_000368, PHSY_000679, PHSY_000868, PHSY_000964, PHSY_001403, PHSY_001601, PHSY_001696, PHSY_002060, PHSY_002922, PHSY_003097, PHSY_003329, PHSY_003358, PHSY_003539, PHSY_003595, PHSY_003640, PHSY_000341, PHSY_000386, PHSY_000484, PHSY_003806, PHSY_003938, PHSY_003817, PHSY_000703, PHSY_004367, PHSY_004673, PHSY_001427, PHSY_004829, PHSY_004943, PHSY_005169, PHSY_005184, PHSY_005291, PHSY_005311, PHSY_005571, PHSY_005612, PHSY_005670, PHSY_005695, PHSY_005570, PHSY_005770, PHSY_005896, PHSY_005854, PHSY_005952, PHSY_006188, PHSY_006416, PHSY_006719, PHSY_006979, PHSY_006967, PHSY_007029, PHSY_007229, PHSY_007154, PHSY_007364, PHSY_006375
Ion transport by P-type ATPases, and Solute:proton antiporter activity: PHSY_000011, PHSY_000212, PHSY_000679, PHSY_001403, PHSY_001601, PHSY_002060, PHSY_002922, PHSY_003329, PHSY_003358, PHSY_003539, PHSY_003595, PHSY_003640, PHSY_000341, PHSY_000386, PHSY_000484, PHSY_003806, PHSY_003817, PHSY_004367, PHSY_004673, PHSY_001427, PHSY_004829, PHSY_004943, PHSY_005184, PHSY_005571, PHSY_005612, PHSY_005695, PHSY_005570, PHSY_005854, PHSY_005952, PHSY_006188, PHSY_006719, PHSY_007364, PHSY_006375
Cation transport ATPase (P-type), and Solute:proton antiporter activity: PHSY_000011, PHSY_000212, PHSY_000679, PHSY_001403, PHSY_001601, PHSY_002060, PHSY_003329, PHSY_003358, PHSY_003539, PHSY_003595, PHSY_003640, PHSY_000484, PHSY_003817, PHSY_004367, PHSY_004673, PHSY_004943, PHSY_005184, PHSY_005571, PHSY_005612, PHSY_005695, PHSY_005570, PHSY_005854, PHSY_005952, PHSY_006188, PHSY_006719, PHSY_007364, PHSY_006375
Metal ion:proton antiporter activity, and P-type calcium transporter activity: PHSY_000011, PHSY_000679, PHSY_001403, PHSY_002060, PHSY_003329, PHSY_003539, PHSY_003595, PHSY_003640, PHSY_003817, PHSY_004367, PHSY_005695, PHSY_005952, PHSY_006719, PHSY_006375
Calcium transport: PHSY_000679, PHSY_001403, PHSY_003329, PHSY_003595, PHSY_003640
Metal ion:proton antiporter activity, and Sodium/Calcium exchangers: PHSY_000011, PHSY_002060, PHSY_003539, PHSY_004367, PHSY_005695, PHSY_005952
Mixed, incl. P-type ATPase, N-terminal, and P5-type ATPase cation transporter: PHSY_001601, PHSY_000484, PHSY_004673, PHSY_004943, PHSY_005184, PHSY_005571, PHSY_005612, PHSY_005570, PHSY_005854, PHSY_006188, PHSY_007364
P-type ATPase, N-terminal: PHSY_004673, PHSY_004943, PHSY_005612, PHSY_005854, PHSY_006188
Sodium ion homeostasis, and Thiamine binding: PHSY_002922, PHSY_000341, PHSY_000386, PHSY_003806, PHSY_001427, PHSY_004829
Insulin receptor recycling, and Proton-transporting V-type ATPase complex assembly: PHSY_000368, PHSY_000868, PHSY_000964, PHSY_001696, PHSY_003938, PHSY_000703, PHSY_005291, PHSY_005311, PHSY_005670, PHSY_005770, PHSY_005896, PHSY_006416, PHSY_006979, PHSY_006967, PHSY_007229, PHSY_007154
Insulin receptor recycling: PHSY_000964, PHSY_001696, PHSY_003938, PHSY_000703, PHSY_005311, PHSY_005670, PHSY_005770, PHSY_005896, PHSY_006979, PHSY_006967, PHSY_007229
Proton-transporting V-type ATPase, V1 domain: PHSY_000964, PHSY_003938, PHSY_000703, PHSY_005770, PHSY_006967, PHSY_007229
Miscellaneous transport and binding events, and Inositol phosphoceramide synthase complex: PHSY_001765, PHSY_001867, PHSY_002214, PHSY_002225, PHSY_003034, PHSY_003946, PHSY_003987, PHSY_002263, PHSY_005791, PHSY_005898, PHSY_006871
Mixed, incl. trans-Golgi network membrane, and Inositol phosphoceramide synthase complex: PHSY_002225, PHSY_003034, PHSY_003946, PHSY_005791, PHSY_006871
Repeated motif present between transmembrane helices in cystinosin, yeast ERS1p, mannose-P-dolichol utilization defect 1, and other hypothetical proteins.: PHSY_001765, PHSY_002214, PHSY_003987, PHSY_002263, PHSY_005898
Mixed, incl. Sterol binding, and Haemolysin-III related: PHSY_000095, PHSY_001027, PHSY_001381, PHSY_001439, PHSY_001545, PHSY_001678, PHSY_001855, PHSY_002251, PHSY_003620, PHSY_003811, PHSY_000550, PHSY_003824, PHSY_003973, PHSY_003951, PHSY_004433, PHSY_004756, PHSY_004732, PHSY_005133, PHSY_005318, PHSY_005909, PHSY_005963, PHSY_006001, PHSY_006230, PHSY_007125, PHSY_007336
Mixed, incl. Sterol binding, and Haemolysin-III related: PHSY_001027, PHSY_001381, PHSY_001439, PHSY_001545, PHSY_001678, PHSY_001855, PHSY_002251, PHSY_003620, PHSY_003811, PHSY_000550, PHSY_003824, PHSY_003973, PHSY_003951, PHSY_004433, PHSY_004732, PHSY_005133, PHSY_005318, PHSY_005909, PHSY_006001, PHSY_007336
Oxysterol-binding protein, and Endoplasmic reticulum-plasma membrane tethering: PHSY_001381, PHSY_001855, PHSY_003620, PHSY_000550, PHSY_003951, PHSY_004433, PHSY_004732, PHSY_005133, PHSY_005318, PHSY_006001, PHSY_007336
Oxysterol-binding protein, and Phosphatidylinositol transfer activity: PHSY_001381, PHSY_000550, PHSY_003951, PHSY_004433, PHSY_004732
SMN complex, and CCR4-NOT complex binding: PHSY_000938, PHSY_000901, PHSY_003030, PHSY_005951, PHSY_006827
Sterol-sensing domain, and Lumenal side of endoplasmic reticulum membrane: PHSY_001027, PHSY_001439, PHSY_001678, PHSY_002251, PHSY_003973
Mixed, incl. Transmembrane transporter binding, and MMM1 domain: PHSY_000095, PHSY_004756, PHSY_005963, PHSY_006230, PHSY_007125
Mixed, incl. Signal peptide processing, and Seh1-associated complex: cyn1, PHSY_000876, PHSY_001713, PHSY_002249, PHSY_002536, PHSY_002708, PHSY_003040, PHSY_003112, PHSY_003203, PHSY_003656, PHSY_003947, PHSY_001861, PHSY_005269, PHSY_005173, PHSY_006265, PHSY_003685, PHSY_007506, PHSY_004364, PHSY_004439, PHSY_004895
Seh1-associated complex, and Signal peptide processing: cyn1, PHSY_000876, PHSY_002536, PHSY_002708, PHSY_003203, PHSY_003656, PHSY_003947, PHSY_001861, PHSY_005173, PHSY_003685, PHSY_004364, PHSY_004439
Seh1-associated complex: PHSY_002708, PHSY_003203, PHSY_003656, PHSY_003947, PHSY_005173
Signal peptidase complex, and Peptidase S24-like: cyn1, PHSY_000876, PHSY_002536, PHSY_001861, PHSY_004364
Mixed, incl. MIT domain, and Protein K48-linked deubiquitination: PHSY_002249, PHSY_003040, PHSY_003112, PHSY_005269, PHSY_006265, PHSY_004895
Mixed, incl. MHC class II antigen presentation, and Endopeptidase activity: PHSY_000253, PHSY_000254, PHSY_000727, PHSY_000782, PHSY_000795, PHSY_000851, PHSY_001071, PHSY_001198, PHSY_001279, PHSY_001408, PHSY_001426, PHSY_001700, PHSY_001795, PHSY_001890, PHSY_001983, PHSY_002086, PHSY_002255, PHSY_002270, PHSY_002656, PHSY_002741, PHSY_003287, PHSY_003388, PHSY_003536, PHSY_003717, PHSY_003993, PHSY_000656, PHSY_004073, PHSY_004004, PHSY_004144, PHSY_000915, PHSY_004205, PHSY_001250, PHSY_004560, PHSY_004633, PHSY_005386, PHSY_005546, PHSY_005604, PHSY_005485, PHSY_005672, PHSY_005565, PHSY_005635, PHSY_005798, PHSY_006529, PHSY_003387, PHSY_006873, PHSY_007226, PHSY_007256, PHSY_007205, PHSY_007285, PHSY_007485, PHSY_005638, PHSY_006189, PHSY_006698
MHC class II antigen presentation, and Septin: PHSY_000253, PHSY_000254, PHSY_000727, PHSY_000795, PHSY_000851, PHSY_001198, PHSY_001279, PHSY_001408, PHSY_001426, PHSY_001700, PHSY_001795, PHSY_001890, PHSY_001983, PHSY_002086, PHSY_002255, PHSY_002270, PHSY_002741, PHSY_003287, PHSY_003388, PHSY_003536, PHSY_000656, PHSY_004144, PHSY_000915, PHSY_004205, PHSY_001250, PHSY_004633, PHSY_005386, PHSY_005604, PHSY_005672, PHSY_005798, PHSY_003387, PHSY_006873, PHSY_007226, PHSY_007256, PHSY_007485
MHC class II antigen presentation, and Peptidase S8/S53 domain: PHSY_000253, PHSY_000254, PHSY_000727, PHSY_000795, PHSY_000851, PHSY_001279, PHSY_001408, PHSY_001700, PHSY_001795, PHSY_001890, PHSY_001983, PHSY_002086, PHSY_002255, PHSY_002270, PHSY_003287, PHSY_003536, PHSY_004144, PHSY_000915, PHSY_004205, PHSY_004633, PHSY_005386, PHSY_005604, PHSY_005672, PHSY_005798, PHSY_006873, PHSY_007226, PHSY_007256, PHSY_007485
MHC class II antigen presentation: PHSY_000253, PHSY_000254, PHSY_000727, PHSY_000795, PHSY_000851, PHSY_001279, PHSY_001408, PHSY_001700, PHSY_001890, PHSY_002086, PHSY_002270, PHSY_003287, PHSY_003536, PHSY_004205, PHSY_005798, PHSY_007226, PHSY_007256
Peptidase family A1 domain, and Serine carboxypeptidase: PHSY_000254, PHSY_000727, PHSY_000795, PHSY_001408, PHSY_001700, PHSY_002086, PHSY_003287, PHSY_003536, PHSY_004205, PHSY_005798, PHSY_007256
Xylanase inhibitor N-terminal, and Eukaryotic aspartyl protease: PHSY_000727, PHSY_001408, PHSY_003536, PHSY_004205, PHSY_005798
Mixed, incl. Zinc finger binding to DNA consensus sequence [AT]GATA[AG], and Anatomical structure morphogenesis: PHSY_000460, PHSY_001107, PHSY_001835, PHSY_002311, PHSY_002265, PHSY_002300, PHSY_002779, PHSY_004697, PHSY_004818, PHSY_004807, PHSY_002398, PHSY_005792, PHSY_003201, PHSY_003291, PHSY_007451, PHSY_004604, PHSY_005729, PHSY_007508
Mixed, incl. Zinc finger binding to DNA consensus sequence [AT]GATA[AG], and Wound healing: PHSY_000460, PHSY_002311, PHSY_002300, PHSY_004818, PHSY_004807, PHSY_002398, PHSY_005792, PHSY_003201, PHSY_003291, PHSY_007451, PHSY_004604
Mixed, incl. Transcription factor GATA, and Wound healing: PHSY_002300, PHSY_004818, PHSY_004807, PHSY_003291, PHSY_007451, PHSY_004604
Subtilase family, and SUMO ligase activity: PHSY_001795, PHSY_001983, PHSY_002255, PHSY_000915, PHSY_005604
Septin: PHSY_001426, PHSY_002741, PHSY_003388, PHSY_001250, PHSY_003387
Metalloendopeptidase activity, and Protein prenyltransferase activity: PHSY_000782, PHSY_001071, PHSY_002656, PHSY_003717, PHSY_003993, PHSY_004073, PHSY_004004, PHSY_004560, PHSY_005546, PHSY_005485, PHSY_005565, PHSY_005635, PHSY_006529, PHSY_007205, PHSY_007285, PHSY_005638, PHSY_006189, PHSY_006698
